A KEGG organism pathway
Organism: Flavonifractor plautii (Prokaryotes > Bacteria > Clostridia > Flavonifractor)
Derived from the reference map by orthology, which does not show that the pathway is active here.

[Genes]
A4U99_10525: hypothetical protein [K01448; EC 3.5.1.28]
A4U99_09355: N-acetylmuramoyl-L-alanine amidase [K01448; EC 3.5.1.28]
A4U99_14385: hypothetical protein [K01448; EC 3.5.1.28]
A4U99_17985: serine protease [K04771; EC 3.4.21.107]
A4U99_14320: trypsin [K04771; EC 3.4.21.107]

This pathway is Cationic antimicrobial peptide (CAMP) resistance - Flavonifractor plautii.
KEGG pathway fpla01503
Class: Human Diseases > Drug resistance: antimicrobial

Cationic antimicrobial peptides (CAMPs) play an important role in host defense against microbial infection and are key components of the innate immune response. These are found among all classes of life ranging from prokaryotes to humans. In addition to the natural peptides, thousands of synthetic variants have been produced. CAMPs weaken the integrity of the bacterial inner and outer membranes and subsequently kill bacterial cells. On the other hand, bacteria have developed a number of mechanisms against CAMPs. These resistance mechanisms include decreased affinity to CAMPs by substitution of anionic cell surface constituents with cationic molecules; biosynthesis and crosslinking of cell envelope components; external trapping mechanisms that bind or neutralize the CAMPs by direct secretion of proteins, or the release of CAMPs binding molecules from the host cell surface; membrane efflux pumps; and production of peptidases.
